Organism: Taibaiella chishuiensis. Proteins placed by automatic annotation (unreviewed entries).

Sub-pathway: thiamine phosphate from 4-amino-2-methyl-5-diphosphomethylpyrimidine and 4-methyl-5-(2-phosphoethyl)-thiazole
Step 1 of 1: thiamine phosphate synthase (EC 2.5.1.3). Genes: thiE (B0I18_11625, A0A2P8CSQ7)
  2-[(2R,5Z)-2-carboxy-4-methylthiazol-5(2H)-ylidene]ethyl phosphate + 4-amino-2-methyl-5-(diphosphooxymethyl)pyrimidine + 2 H(+) = thiamine phosphate + CO2 + diphosphate [RHEA:47844]
  2-(2-carboxy-4-methylthiazol-5-yl)ethyl phosphate + 4-amino-2-methyl-5-(diphosphooxymethyl)pyrimidine + 2 H(+) = thiamine phosphate + CO2 + diphosphate [RHEA:47848]
  4-methyl-5-(2-phosphooxyethyl)-thiazole + 4-amino-2-methyl-5-(diphosphooxymethyl)pyrimidine + H(+) = thiamine phosphate + diphosphate [RHEA:22328]

Sub-pathway: thiamine diphosphate from thiamine phosphate
Step 1 of 1: thiamine-phosphate kinase (EC 2.7.4.16). Genes: thiL (B0I18_104261, A0A2P8D4M5)
  thiamine phosphate + ATP = thiamine diphosphate + ADP [RHEA:15913]

Not placed at a step:
Member: phosphomethylpyrimidine synthase (EC 4.1.99.17). Genes: thiC (B0I18_11622, A0A2P8CSP5)
  5-amino-1-(5-phospho-beta-D-ribosyl)imidazole + S-adenosyl-L-methionine = 4-amino-2-methyl-5-(phosphooxymethyl)pyrimidine + CO + 5'-deoxyadenosine + formate + L-methionine + 3 H(+) [RHEA:24840]
Member: thiazole synthase (EC 2.8.1.10). Genes: thiG (B0I18_11626, A0A2P8CSP1)
  [ThiS sulfur-carrier protein]-C-terminal-Gly-aminoethanethioate + 2-iminoacetate + 1-deoxy-D-xylulose 5-phosphate = [ThiS sulfur-carrier protein]-C-terminal Gly-Gly + 2-[(2R,5Z)-2-carboxy-4-methylthiazol-5(2H)-ylidene]ethyl phosphate + 2 H2O + H(+) [RHEA:26297]

Pathway: thiamine diphosphate biosynthesis (cofactor biosynthesis) in Taibaiella chishuiensis.
